Mycolic acid biosynthesis - Ereboglobus luteus
KEGG pathway elut00074
Organism: Ereboglobus luteus (Prokaryotes > Bacteria > Verrucomicrobiota > Ereboglobus)
Projected from a reference pathway through KEGG orthologs, so not all of it need apply to this organism.
Class: Metabolism > Lipid metabolism

[Reactions]
Malonyl-CoA + Acyl-carrier protein => Malonyl-[acyl-carrier protein]. Malonyl-CoA + Acyl-carrier protein <=> CoA + Malonyl-[acyl-carrier protein] (R01626, EC 2.3.1.39). Catalysed by [acyl-carrier-protein] S-malonyltransferase: fabD (CKA38_04115).
Apo-[acyl-carrier protein] => Acyl-carrier protein. CoA + Apo-[acyl-carrier protein] <=> Adenosine 3',5'-bisphosphate + Acyl-carrier protein (R01625, EC 2.7.8.7). Catalysed by holo-[acyl-carrier protein] synthase: acpS (CKA38_06210).

[Other genes on the map]
CKA38_01835: acyl carrier protein [K02078]
CKA38_06280: acyl carrier protein [K02078]
CKA38_07505: hypothetical protein [K02078]
CKA38_13780: acyl carrier protein [K02078]
